Viral protein interaction with cytokine and cytokine receptor - Dipodomys merriami (Merriam's kangaroo rat)
KEGG pathway dmer04061
Organism: Dipodomys merriami (Merriam's kangaroo rat) (Eukaryotes > Animals > Mammals > Rodents)
The steps and any description are KEGG's general ones. This genome's genes are matched to them by orthology.
Only part of this genome's gene assignments is listed here.
Class: Environmental Information Processing > Signaling molecules and interaction

Interactions and regulation (reference wiring, genes placed by orthology)
* Ccl5 group (Ccl5, Ccl16, 138830360 [CCL3], 138830361 [CCL3], 138830365 [CCL14], 138830363 [CCL15_23]) activates 138824005 [CCR1].
* Ccl27 group (Ccl5, Ccl27, 138830363 [CCL15_23], 138818183 [CCL27]) activates Ccr3.
* Ccl20 activates Ccr6.
* Cxcl8 group (Cxcl8, 138821058 [CXCL1_2_3], 138821074 [CXCL1_2_3], 138820587 [CXCL5_6]) activates 138829911 [CXCR1].
* Cxcl12 activates Cxcr4/Ackr3.
* Il10 activates the complex of Il10rb + Il10ra.
* Tnf activates Tnfrsf1a and Tnfrsf1b.
* Lta activates Tnfrsf1a, Ltbr, Tnfrsf1b and Tnfrsf14.
* Tnfsf14 activates Ltbr and Tnfrsf14.
* Ccl17/Ccl22/Ccl5 activates Ccr4.
* 138821058 [CXCL1_2_3] group (Cxcl8, 138821058 [CXCL1_2_3], 138821074 [CXCL1_2_3], 138820587 [CXCL5_6], 138821038 [PPBP]) activates 138823825 [CXCR2].
* Il6 activates Il6r/138809104 [IL6R].
* Ccl27/138818183 [CCL27] activates 138823931 [CCR2].
* Ccl25 activates Ackr4.
* Il2 activates the complex of Il2rg + Il2rb/138823827 [IL2RB] + Il2ra/138807717 [IL2RA] and the complex of Il2rg + Il2rb/138823827 [IL2RB].
* Ccl4 group (Ccl4, Ccl5, 138830360 [CCL3], 138830361 [CCL3]) activates 138824004 [CCR5].
* Ccl27/138818183 [CCL27] activates Ccr10.
* Cxcl9 group (Cxcl9, Cxcl10, Cxcl11, Cxcl13) activates Cxcr3.
* Cxcl13 activates 138810777 [CXCR5]/138838993 [CXCR5].
* 138818184 [XCL]/138819692 [XCL] activates Xcr1.
* Il18/Il37/138821204 [IL37] activates the complex of Il18rap + Il18r1.
* Ccl19/Ccl21 activates Ackr4/Ccr7.
* Cx3cl1 activates Cx3cr1.
* Il19/Il20/Il24 activates the complex of Il20rb + Il20ra.
* Il34 activates Csf1r.
* Csf1 activates Csf1r.
* Il20/Il24 activates the complex of Il20rb + Il22ra1.

Genes
* Tnf (138827774): (RefSeq) tumor necrosis factor [K03156]
* Tnfrsf1a (138815608): (RefSeq) tumor necrosis factor receptor superfamily member 1A [K03158]
* Ltbr (138815611): (RefSeq) tumor necrosis factor receptor superfamily member 3 isoform X1 [K03159]
* 138829911: C-X-C chemokine receptor type 1-like [K04175]
* 138824005: C-C chemokine receptor type 1-like isoform X1 [K04176]
* 138823931: C-C chemokine receptor type 2-like [K04177]
* Ccr3 (138823932): (RefSeq) C-C chemokine receptor type 3 [K04178]
* Ccr4 (138816618): (RefSeq) C-C chemokine receptor type 4 [K04179]
* 138824004: C-C chemokine receptor type 5-like isoform X1 [K04180]
* Ccr6 (138819100): (RefSeq) C-C chemokine receptor type 6 [K04181]
* Ccr7 (138831039): (RefSeq) C-C chemokine receptor type 7 [K04182]
* Ccr10 (138830979): (RefSeq) C-C chemokine receptor type 10 [K04185]
* Ackr4 (138815983): (RefSeq) atypical chemokine receptor 4 isoform X1 [K04186]
* Cxcr3 (138840283): (RefSeq) C-X-C chemokine receptor type 3 [K04188]
* Cxcr4 (138828105): (RefSeq) C-X-C chemokine receptor type 4 [K04189]
* 138810777: C-X-C chemokine receptor type 5-like [K04190]
* 138838993: C-X-C chemokine receptor type 5 [K04190]
* Cx3cr1 (138823953): (RefSeq) CX3C chemokine receptor 1 [K04192]
* Xcr1 (138823926): (RefSeq) chemokine XC receptor 1 [K04193]
* Ackr3 (138819630): (RefSeq) atypical chemokine receptor 3 [K04304]
* Tnfsf10 (138806480): (RefSeq) tumor necrosis factor ligand superfamily member 10 [K04721]
* 138823825: C-X-C chemokine receptor type 2-like [K05050]
* 138809104: interleukin-6 receptor subunit alpha-like [K05055]
* Il6r (138821558): (RefSeq) interleukin-6 receptor subunit alpha [K05055]
* Il6st (138840797): (RefSeq) interleukin-6 receptor subunit beta isoform X1 [K05060]
* Il2ra (138805642): (RefSeq) interleukin-2 receptor subunit alpha isoform X1 [K05068]
* 138807717: interleukin-2 receptor subunit alpha-like isoform X1 [K05068]
* Il2rb (138811706): (RefSeq) interleukin-2 receptor subunit beta [K05069]
* 138823827: interleukin-2 receptor subunit beta-like [K05069]
* Il2rg (138840271): (RefSeq) LOW QUALITY PROTEIN: cytokine receptor common subunit gamma [K05070]
* Csf1r (138837497): macrophage colony-stimulating factor 1 receptor [K05090; EC 2.7.10.1]
* Il10ra (138838975): (RefSeq) interleukin-10 receptor subunit alpha [K05134]
* Il10rb (138832491): (RefSeq) interleukin-10 receptor subunit beta [K05135]
* Il20ra (138819132): (RefSeq) interleukin-20 receptor subunit alpha isoform X1 [K05136]
* Il20rb (138815918): (RefSeq) interleukin-20 receptor subunit beta [K05137]
* Il22ra1 (138837992): (RefSeq) interleukin-22 receptor subunit alpha-1 isoform X1 [K05138]
* Tnfrsf1b (138838191): (RefSeq) tumor necrosis factor receptor superfamily member 1B [K05141]
* Tnfrsf14 (138838094): (RefSeq) tumor necrosis factor receptor superfamily member 14 [K05152]
* Il18r1 (138804175): (RefSeq) interleukin-18 receptor 1 isoform X1 [K05173]
* Il18rap (138804176): (RefSeq) interleukin-18 receptor accessory protein [K05174]
* Il6 (138810239): (RefSeq) interleukin-6 [K05405]
* 138830360: C-C motif chemokine 3-like 1 [K05408]
* 138830361: C-C motif chemokine 3-like [K05408]
* Cxcl9 (138820813): (RefSeq) C-X-C motif chemokine 9 [K05416]
* Il2 (138826807): (RefSeq) interleukin-2 [K05429]
* Il10 (138841016): (RefSeq) interleukin-10 isoform X1 [K05443]
* Il19 (138841015): (RefSeq) interleukin-19 [K05444]
* Csf1 (138816478): (RefSeq) macrophage colony-stimulating factor 1 isoform X1 [K05453]
* Lta (138827775): (RefSeq) lymphotoxin-alpha [K05468]
* Tnfsf14 (138817851): (RefSeq) tumor necrosis factor ligand superfamily member 14 [K05477]
* Il18 (138838935): (RefSeq) interleukin-18 [K05482]
* Il37 (138821203): (RefSeq) interleukin-37 [K05485]
* 138821204: interleukin-37-like [K05485]
* 138821058: growth-regulated alpha protein-like [K05505]
* 138821074: permeability factor 2-like [K05505]
* 138820587: alveolar macrophage chemotactic factor-like [K05506]
* 138818184: lymphotactin-like [K05507]
* 138819692: lymphotactin-like [K05507]
* Cx3cl1 (138806927): (RefSeq) fractalkine [K05508]
* 138830363: C-C motif chemokine 15-like [K05511]
* Ccl19 (138816126): (RefSeq) C-C motif chemokine 19 [K05512]
* 138821038: platelet basic protein-like [K10029]
* Cxcl8 (138820549): (RefSeq) interleukin-8 [K10030]
* Cxcl12 (138825990): (RefSeq) stromal cell-derived factor 1 isoform X1 [K10031]
* Cxcl13 (138820611): (RefSeq) C-X-C motif chemokine 13 [K10032]
* 138807792: C-X-C motif chemokine 14 [K10033]
* 138809381: C-X-C motif chemokine 14 [K10033]
* Ccl5 (138830366): (RefSeq) C-C motif chemokine 5 [K12499]
* Cxcl10 (138821003): (RefSeq) C-X-C motif chemokine 10 [K12671]
* Cxcl11 (138820683): (RefSeq) C-X-C motif chemokine 11 [K12672]
* Ccl4 (138830359): (RefSeq) C-C motif chemokine 4 [K12964]
* Ccl25 (138813444): (RefSeq) C-C motif chemokine 25 [K13072]
* Ccl20 (138828313): (RefSeq) C-C motif chemokine 20 [K14625]
* Ccl21 (138818194): (RefSeq) C-C motif chemokine 21 [K16062]
* Ccl27 (138818179): (RefSeq) C-C motif chemokine 27 [K16598]
* 138818183: uncharacterized protein [K16598]
* Ccl17 (138806869): (RefSeq) C-C motif chemokine 17 [K21083]
* 138830365: C-C motif chemokine 14-like [K21092]
* Ccl16 (138830505): (RefSeq) C-C motif chemokine 16 [K21093]
* Ccl22 (138807076): (RefSeq) C-C motif chemokine 22 [K21095]
* Il34 (138829742): (RefSeq) interleukin-34 isoform X1 [K22633]
* Il20 (138840989): (RefSeq) interleukin-20 [K22667]
* Il24 (138840988): (RefSeq) interleukin-24 [K22668]
